External stimuli response > pathogen > pattern-triggered immunity (PTI) network > fungal elicitor response > CERK1-LYK5 chitin receptor complex > component CERK1
Physcomitrium patens, MapMan bin assignment (MapMan store resource 542)

Identifier: 26.9.1.2.1.2
Parent bin: External stimuli response > pathogen > pattern-triggered immunity (PTI) network > fungal elicitor response > CERK1-LYK5 chitin receptor complex

Genes assigned to this bin (4):
pp3c27_2280v3.1 pp3c7_25560v3.1 pp3c11_6330v3.1 pp3c5_4120v3.1
